One subsystem of AGORA2 Rhizobium leguminosarum bv phaseoli CCGM1, a genome-scale metabolic model of Rhizobium leguminosarum bv phaseoli CCGM1, version 2.01: 27 reactions and 41 genes.

- L-aspartate + ATP -> 4-Phospho-L-aspartate + ADP in the cytosol. aspartate kinase, irreversible, encoded by RLPCCGM1_RS14535.
- L-Aspartate 4-semialdehyde + NADP+ + phosphate <-> 4-Phospho-L-aspartate + H+ + NADPH in the cytosol. aspartate-semialdehyde dehydrogenase (EC 1.2.1.11), encoded by RLPCCGM1_RS16385.
- Choline sulfate + H2O -> Choline + H+ + sulfate in the cytosol. Choline sulfate sulfohydrolase (EC 3.1.6.6), encoded by RLPCCGM1_RS23000.
- Choline + NAD+ -> betaine aldehyde + H+ + NADH in the cytosol. choline dehydrogenase (EC 1.1.1.-, 1.1.1.1), encoded by RLPCCGM1_RS00390 or RLPCCGM1_RS22875 or RLPCCGM1_RS03240 or RLPCCGM1_RS15205.
- betaine aldehyde + H2O + NAD+ -> glycine betaine + 2 H+ + NADH in the cytosol. betaine-aldehyde dehydrogenase (EC 1.2.1.8), encoded by RLPCCGM1_RS00395.
- betaine aldehyde + H2O + NADP+ -> glycine betaine + 2 H+ + NADPH in the cytosol. betaine-aldehyde dehydrogenase (EC 1.2.1.8), encoded by RLPCCGM1_RS00395.
- H+ + 3-hydroxypyruvate + NADH <-> D-glycerate + NAD+ in the cytosol. glycerate dehydrogenase (EC 1.1.1.29), encoded by RLPCCGM1_RS28075 or RLPCCGM1_RS17460.
- H+ + 3-hydroxypyruvate + NADPH <-> D-glycerate + NADP+ in the cytosol. Glycerate dehydrogenase (NADP) (EC 1.1.1.79, 1.1.1.81), encoded by RLPCCGM1_RS28075 or RLPCCGM1_RS17460.
- L-homoserine + NAD+ <-> L-Aspartate 4-semialdehyde + H+ + NADH in the cytosol. homoserine dehydrogenase (NADH) (EC 1.1.1.3), encoded by RLPCCGM1_RS04090.
- L-homoserine + NADP+ <-> L-Aspartate 4-semialdehyde + H+ + NADPH in the cytosol. homoserine dehydrogenase (NADPH) (EC 1.1.1.3), encoded by RLPCCGM1_RS04090.
- ATP + L-homoserine -> ADP + H+ + O-phosphonato-L-homoserine(2-) in the cytosol. homoserine kinase (EC 2.7.1.39), encoded by RLPCCGM1_RS21425.
- H2O + O-phosphonato-L-homoserine(2-) -> phosphate + L-threonine in the cytosol. Threonine Synthase (EC 4.2.3.1), encoded by RLPCCGM1_RS21505.
- L-threonine <-> Acetaldehyde + Glycine in the cytosol. Threonine Aldolase (EC 4.1.2.5), encoded by RLPCCGM1_RS13575.
- Glycine + H+ + Succinyl-CoA -> 5-Amino-4-oxopentanoate + CO2 + CoA in the cytosol. 5-aminolevulinate synthase (EC 2.3.1.37), encoded by RLPCCGM1_RS15040.
- Glycine + H+ + Lipoylprotein -> S-Aminomethyldihydrolipoylprotein + CO2 in the cytosol. glycine-cleavage complex (EC 1.4.4.2), encoded by RLPCCGM1_RS06695.
- S-Aminomethyldihydrolipoylprotein + 5,6,7,8-Tetrahydrofolate -> Dihydrolipolprotein + 5,10-Methylenetetrahydrofolate + Ammonium in the cytosol. glycine cleavage complex (EC 2.1.2.10), encoded by RLPCCGM1_RS06685 and RLPCCGM1_RS06690.
- Dihydrolipolprotein + NAD+ -> H+ + Lipoylprotein + NADH in the cytosol. glycine-cleavage complex (EC 1.8.1.4), encoded by (RLPCCGM1_RS06695 and RLPCCGM1_RS06690) or unknown genes and RLPCCGM1_RS06690).
- L-serine + 5,6,7,8-Tetrahydrofolate <-> Glycine + H2O + 5,10-Methylenetetrahydrofolate in the cytosol. Glycine Hydroxymethyltransferase, Reversible (EC 2.1.2.1), encoded by RLPCCGM1_RS02105 or RLPCCGM1_RS04755.
- Acetyl-CoA + Glycine <-> L-2-amino-3-oxobutanoic acid + CoA in the cytosol. glycine C-acetyltransferase (EC 2.3.1.29), encoded by RLPCCGM1_RS10515.
- NAD+ + L-threonine -> L-2-amino-3-oxobutanoic acid + H+ + NADH in the cytosol. L-threonine dehydrogenase (EC 1.1.1.103), encoded by RLPCCGM1_RS10510.
- L-threonine -> 2-Oxobutanoate + Ammonium in the cytosol. L-Threonine Deaminase (EC 4.3.1.19), encoded by (RLPCCGM1_RS26200 or RLPCCGM1_RS27135) or RLPCCGM1_RS03455.
- 2-Oxobutanoate + CoA + NAD+ -> CO2 + NADH + Propanoyl-CoA in the cytosol. 2-Oxobutanoate Dehydrogenase, Cytosolic, no gene assigned.
- 3-Phospho-D-glycerate + NAD+ <-> 3-phosphonatooxypyruvate(3-) + H+ + NADH in the cytosol. 3-Phospho-D-glycerateNAD+ 2-oxidoreductase (EC 1.1.1.95), encoded by RLPCCGM1_RS17675 or RLPCCGM1_RS32360 or RLPCCGM1_RS26330 or RLPCCGM1_RS32365 or RLPCCGM1_RS13865 or RLPCCGM1_RS21705 or RLPCCGM1_RS16905 or RLPCCGM1_RS30025 or RLPCCGM1_RS12955.
- 3-phosphonatooxypyruvate(3-) + L-glutamate -> 2-Oxoglutarate + O-Phospho-L-serine in the cytosol. Phosphoserine Transaminase (EC 2.6.1.52), encoded by RLPCCGM1_RS12960.
- H2O + O-Phospho-L-serine -> phosphate + L-serine in the cytosol. Phosphoserine Phosphatase (L-Serine) (EC 3.1.3.3), encoded by RLPCCGM1_RS09485.
- H2O + O2 + Sarcosine -> formaldehyde + Glycine + Hydrogen peroxide in the cytosol. sarcosine oxidase (EC 1.5.3.1), encoded by (RLPCCGM1_RS13770 or RLPCCGM1_RS23460) and (RLPCCGM1_RS13760 or RLPCCGM1_RS23470).
- D-serine -> Ammonium + Pyruvate in the cytosol. d_Serine deaminase (EC 4.3.1.18), encoded by RLPCCGM1_RS04725.

Genes: RLPCCGM1_RS15040, RLPCCGM1_RS16385, RLPCCGM1_RS14535, RLPCCGM1_RS00395, RLPCCGM1_RS00390, RLPCCGM1_RS22875, RLPCCGM1_RS03240, RLPCCGM1_RS15205, RLPCCGM1_RS23000, RLPCCGM1_RS06695, RLPCCGM1_RS06685, RLPCCGM1_RS06690, RLPCCGM1_RS02105, RLPCCGM1_RS04755, RLPCCGM1_RS10515, RLPCCGM1_RS28075, RLPCCGM1_RS17460, RLPCCGM1_RS04090, RLPCCGM1_RS21425, RLPCCGM1_RS17675, RLPCCGM1_RS32360, RLPCCGM1_RS26330, RLPCCGM1_RS32365, RLPCCGM1_RS13865, RLPCCGM1_RS21705, RLPCCGM1_RS16905, RLPCCGM1_RS30025, RLPCCGM1_RS12955, RLPCCGM1_RS12960, RLPCCGM1_RS09485, RLPCCGM1_RS13770, RLPCCGM1_RS23460, RLPCCGM1_RS13760, RLPCCGM1_RS23470, RLPCCGM1_RS04725, RLPCCGM1_RS13575, RLPCCGM1_RS10510, RLPCCGM1_RS26200, RLPCCGM1_RS27135, RLPCCGM1_RS03455, RLPCCGM1_RS21505

Subsystem: Glycine, serine, alanine, and threonine metabolism